Organism: Tarenaya hassleriana
Source: MapMan bin assignment (PLAZA 5.0)

Citrate synthase (2):
THA.LOC104802267, THA.LOC104803095

Aconitase (3):
THA.LOC104808872, THA.LOC104806229, THA.LOC104804279

Isocitrate lyase (1):
THA.LOC104808494

Malate synthase (1):
THA.LOC104825008

Peroxisomal NAD-dependent malate dehydrogenase (3):
THA.LOC104799628, THA.LOC104807857, THA.LOC104818455

Acetate-malate shunt (3):
THA.LOC104802600, THA.LOC104820274, THA.LOC104820275

MapMan bin: Lipid metabolism > lipid degradation > fatty acid degradation > glyoxylate cycle
Identifier: 5.7.3.6
Parent bin: Lipid metabolism > lipid degradation > fatty acid degradation
Child terms with annotated genes: Lipid metabolism > lipid degradation > fatty acid degradation > glyoxylate cycle > citrate synthase (2); Lipid metabolism > lipid degradation > fatty acid degradation > glyoxylate cycle > aconitase (3); Lipid metabolism > lipid degradation > fatty acid degradation > glyoxylate cycle > isocitrate lyase (1); Lipid metabolism > lipid degradation > fatty acid degradation > glyoxylate cycle > malate synthase (1); Lipid metabolism > lipid degradation > fatty acid degradation > glyoxylate cycle > peroxisomal NAD-dependent malate dehydrogenase (3); Lipid metabolism > lipid degradation > fatty acid degradation > glyoxylate cycle > acetate-malate shunt (3)
